Nitrogen metabolism - Maritalea myrionectae
KEGG pathway mmyr00910
Organism: Maritalea myrionectae (Prokaryotes > Bacteria > Alphaproteobacteria > Maritalea)
The steps and any description are KEGG's general ones. This genome's genes are matched to them by orthology.
Class: Metabolism > Energy metabolism

The biological process of the nitrogen cycle is a complex interplay among different microorganisms catalyzing different reactions, where nitrogen is found in various oxidation states ranging from +5 in nitrate to -3 in ammonia. The core nitrogen cycle involves four reduction pathways and two oxidation pathways. Nitrogen fixation is the process of reducing atmospheric molecular nitrogen to ammonia, a biologically useful reduced form incorporated into amino acids and other vital compounds. The ability of fixing atmospheric nitrogen by the nitrogenase enzyme complex is present in restricted prokaryotes (diazotrophs). The other reduction pathways are assimilatory nitrate reduction and dissimilatory nitrate reduction both for conversion to ammonia, and denitrification. Denitrification is a respiration in which nitrate or nitrite is reduced as a terminal electron acceptor under low oxygen or anoxic conditions, producing gaseous nitrogen compounds (N2, NO and N2O) to the atmosphere. The two oxidation pathways are nitrification and anaerobic ammonium oxidation (anammox). Nitrification is the oxidation of ammonia (NH3) with oxygen into nitrite followed by the oxidation of nitrite into nitrate. The first step is performed by ammonia-oxidizing microorganisms (e.g., Nitrosomonas and Nitrosococcus) and the second step by nitrite-oxidizing microorganisms (e.g., Nitrobacter). Anammox is a biochemical process of oxidizing ammonium (NH4+) into dinitrogen gas (N2) using nitrite as an electron acceptor. It occurs in the anammoxosome, a membrane bound compartment inside the cytoplasm, of anammox bacteria (e.g., Planctomycetes).

## Assimilatory nitrate reduction, nitrate => ammonia (module M00531, complete in this genome)
Step 1: Nitrate <=> Nitrite. Nitrite + Acceptor + H2O <=> Nitrate + Reduced acceptor (R00798, EC 1.7.99.-). Catalysed by assimilatory nitrate reductase catalytic subunit: MXMO3_02348.
Step 2: Nitrite => Ammonia. Ammonia + 3 NAD+ + 2 H2O <=> Nitrite + 3 NADH + 3 H+ (R00787, EC 1.7.1.4). Catalysed by nitrite reductase [NAD(P)H] small subunit: MXMO3_02349; nitrite reductase [NAD(P)H] large subunit: MXMO3_02350. Alternatively: Ammonia + 3 NADP+ + 2 H2O <=> Nitrite + 3 NADPH + 3 H+ (R00789, EC 1.7.1.4). Catalysed by nitrite reductase [NAD(P)H] small subunit: MXMO3_02349; nitrite reductase [NAD(P)H] large subunit: MXMO3_02350.

## Denitrification, nitrate => nitrogen (module M00529, partly present)
Step 1: Nitrate <=> Nitrite. Reaction R00798 (MXMO3_02348), as in step 1 of module M00531.
Step 2: Nitrite => Nitric oxide. Nitric oxide + H2O + Ferricytochrome c <=> Nitrite + Ferrocytochrome c + H+ (R00783, EC 1.7.2.1). Catalysed by nitrite reductase (NO-forming): MXMO3_00394, MXMO3_03530. Alternatively: Nitric oxide + H2O + Oxidized azurin <=> Nitrite + Reduced azurin + H+ (R00785, EC 1.7.2.1). Catalysed by nitrite reductase (NO-forming): MXMO3_00394, MXMO3_03530.
Step 3: Nitric oxide => Nitrous oxide. 2 Nitric oxide + 2 Ferrocytochrome c + 2 H+ <=> Nitrous oxide + 2 Ferricytochrome c + H2O (R00294, EC 1.7.2.5). Catalysed by nitric oxide reductase subunit C: MXMO3_01058; nitric oxide reductase subunit B: MXMO3_01057.
Step 4: Nitrous oxide => Nitrogen. Nitrogen + 2 Ferricytochrome c + H2O <=> Nitrous oxide + 2 Ferrocytochrome c + 2 H+ (R02804, EC 1.7.2.4). Catalysed by nitrous-oxide reductase: MXMO3_03215.

## Further reactions
  Ammonia => L-Glutamine. ATP + L-Glutamate + Ammonia <=> ADP + Orthophosphate + L-Glutamine (R00253, EC 6.3.1.2). Catalysed by glutamine synthetase: MXMO3_01048, MXMO3_03674, MXMO3_02022, MXMO3_02211.
  L-Glutamate <=> Ammonia. L-Glutamate + NAD+ + H2O <=> 2-Oxoglutarate + Ammonia + NADH + H+ (R00243, EC 1.4.1.2). Catalysed by glutamate dehydrogenase: MXMO3_00427.
  L-Glutamate <=> Ammonia. L-Glutamate + NADP+ + H2O <=> 2-Oxoglutarate + Ammonia + NADPH + H+ (R00248, EC 1.4.1.13, 1.4.1.4). Catalysed by glutamate dehydrogenase (NADP+): MXMO3_00728; glutamate synthase (NADPH) large chain: MXMO3_00717; glutamate synthase (NADPH) small chain: MXMO3_00716.
  L-Glutamine => L-Glutamate. 2 L-Glutamate + NADP+ <=> L-Glutamine + 2-Oxoglutarate + NADPH + H+ (R00114, EC 1.4.1.13). Catalysed by glutamate synthase (NADPH) large chain: MXMO3_00717; glutamate synthase (NADPH) small chain: MXMO3_00716.
  CO2 => HCO3-. HCO3- + H+ <=> CO2 + H2O (R10092, EC 4.2.1.1). Catalysed by carbonic anhydrase: MXMO3_00442.
  Nitrile => Ammonia. Nitrile + 2 H2O <=> Carboxylate + Ammonia (R00540, EC 3.5.5.1). Catalysed by nitrilase: MXMO3_03232, MXMO3_02584, MXMO3_02972.

## Other genes on the map
  MXMO3_02353: nitrate transport ATP-binding protein NrtC [K15576]
  MXMO3_02352: nitrate transport permease protein NrtB [K15577]
  MXMO3_02351: macrolide export ATP-binding/permease protein MacB [K15578; EC 7.3.2.4]

## Modules complete in this genome
  Assimilatory nitrate reduction, nitrate => ammonia (M00531)
